A KEGG organism pathway
Organism: Occallatibacter riparius (Prokaryotes > Bacteria > Acidobacteriota > Occallatibacter)
Genes are placed on KEGG's reference pathway by orthology. The organism may not use every step.
Only part of this genome's gene assignments is listed here.

## Reactions
  L-Ribulose 5-phosphate <=> D-Xylulose 5-phosphate (R05850, EC 5.1.3.4). Catalysed by L-ribulose-5-phosphate 4-epimerase: araD (MOP44_15890).
  3-Dehydro-L-gulonate <=> (4R,5S)-4,5,6-Trihydroxy-2,3-dioxohexanoate. 3-Dehydro-L-gulonate + NAD+ <=> (4R,5S)-4,5,6-Trihydroxy-2,3-dioxohexanoate + NADH + H+ (R02637, EC 1.1.1.130). Catalysed by 3-dehydro-L-gulonate 2-dehydrogenase: yiaK (MOP44_12565).
  3-Dehydro-L-gulonate <=> (4R,5S)-4,5,6-Trihydroxy-2,3-dioxohexanoate. 3-Dehydro-L-gulonate + NADP+ <=> (4R,5S)-4,5,6-Trihydroxy-2,3-dioxohexanoate + NADPH + H+ (R02639, EC 1.1.1.130). Catalysed by 3-dehydro-L-gulonate 2-dehydrogenase: yiaK.

This pathway is Ascorbate and aldarate metabolism - Occallatibacter riparius.
KEGG pathway orp00053
Class: Metabolism > Carbohydrate metabolism
